A KEGG organism pathway
Organism: Tenacibaculum vairaonense (Prokaryotes > Bacteria > Bacteroidota > Tenacibaculum)
The steps and any description are KEGG's general ones. This genome's genes are matched to them by orthology.
Only part of this genome's gene assignments is listed here.

Reaction sequence 1 (genes listed for only part of it)
1) Chorismate => Anthranilate. Chorismate + Ammonia <=> Anthranilate + Pyruvate + H2O (R00985, EC 4.1.3.27). Catalysed by anthranilate synthase component II: pabA (T19A02B_1459). Alternatively: Chorismate + L-Glutamine <=> Anthranilate + Pyruvate + L-Glutamate (R00986, EC 4.1.3.27). Catalysed by anthranilate synthase component II: pabA.
2) Anthranilate <=> N-(5-Phospho-D-ribosyl)anthranilate. Reaction R01073.
3) N-(5-Phospho-D-ribosyl)anthranilate <=> 1-(2-Carboxyphenylamino)-1-deoxy-D-ribulose 5-phosphate. Reaction R03509.
4) 1-(2-Carboxyphenylamino)-1-deoxy-D-ribulose 5-phosphate <=> Indoleglycerol phosphate. Reaction R03508.
5) Indoleglycerol phosphate <=> L-Tryptophan. L-Serine + Indoleglycerol phosphate <=> L-Tryptophan + D-Glyceraldehyde 3-phosphate + H2O (R02722, EC 4.2.1.20). Catalysed by tryptophan synthase alpha chain: trpA (T19A02B_1453).

Reaction sequence 2 (genes listed for only part of it)
1) Phosphoenolpyruvate + D-Erythrose 4-phosphate => 2-Dehydro-3-deoxy-D-arabino-heptonate 7-phosphate. Reaction R01826.
2) 2-Dehydro-3-deoxy-D-arabino-heptonate 7-phosphate => 3-Dehydroquinate. 2-Dehydro-3-deoxy-D-arabino-heptonate 7-phosphate <=> 3-Dehydroquinate + Orthophosphate (R03083, EC 4.2.3.4). Catalysed by 3-dehydroquinate synthase: aroB (T19A02B_1432).
3) 3-Dehydroquinate <=> 3-Dehydroshikimate. 3-Dehydroquinate <=> 3-Dehydroshikimate + H2O (R03084, EC 4.2.1.10). Catalysed by 3-dehydroquinate dehydratase II: aroQ (T19A02B_0889).
4) 3-Dehydroshikimate <=> Shikimate. Reaction R02413.
5) Shikimate => Shikimate 3-phosphate. ATP + Shikimate <=> ADP + Shikimate 3-phosphate (R02412, EC 2.7.1.71). Catalysed by shikimate kinase: aroK (T19A02B_0683).
6) Shikimate 3-phosphate <=> 5-O-(1-Carboxyvinyl)-3-phosphoshikimate. Phosphoenolpyruvate + Shikimate 3-phosphate <=> Orthophosphate + 5-O-(1-Carboxyvinyl)-3-phosphoshikimate (R03460, EC 2.5.1.19). Catalysed by 3-phosphoshikimate 1-carboxyvinyltransferase: aroA (T19A02B_1799).
7) 5-O-(1-Carboxyvinyl)-3-phosphoshikimate => Chorismate. 5-O-(1-Carboxyvinyl)-3-phosphoshikimate <=> Chorismate + Orthophosphate (R01714, EC 4.2.3.5). Catalysed by chorismate synthase: aroC (T19A02B_1703).

Further reactions
  Phenylpyruvate <=> L-Phenylalanine. L-Phenylalanine + 2-Oxoglutarate <=> Phenylpyruvate + L-Glutamate (R00694, EC 2.6.1.9). Catalysed by histidinol-phosphate aminotransferase: hisC (T19A02B_1424).
  3-(4-Hydroxyphenyl)pyruvate <=> L-Tyrosine. L-Tyrosine + 2-Oxoglutarate <=> 3-(4-Hydroxyphenyl)pyruvate + L-Glutamate (R00734, EC 2.6.1.9). Catalysed by histidinol-phosphate aminotransferase: hisC.
  Indoleglycerol phosphate <=> Indole. Indoleglycerol phosphate <=> Indole + D-Glyceraldehyde 3-phosphate (R02340, EC 4.2.1.20). Catalysed by tryptophan synthase alpha chain: trpA.
  Indole => L-Tryptophan. L-Serine + Indole <=> L-Tryptophan + H2O (R00674, EC 4.2.1.20). Catalysed by tryptophan synthase alpha chain: trpA.

The pathway described above: Phenylalanine, tyrosine and tryptophan biosynthesis - Tenacibaculum vairaonense
KEGG pathway tvai00400
Class: Metabolism > Amino acid metabolism

Modules complete in this genome
  Tryptophan biosynthesis, chorismate => tryptophan (M00023)
